Cofactor and Prosthetic Group Biosynthesis in Clostridium citroniae WAL 17108
Subsystem of EMBL GEMs Clostridium citroniae WAL 17108, a genome-scale metabolic model of Clostridium citroniae WAL 17108. It holds 98 reactions and 79 genes.
The model file names no subsystems; reactions are grouped by the subsystem or pathway that their identifiers have in BiGG, VMH, KEGG or MetaCyc, so a group may be only a fragment of its pathway.

1. 4-amino-2-methyl-5-phosphomethylpyrimidine synthetase (AMPMS2)
   5-amino-1-(5-phospho-D-ribosyl)imidazole + H2O + Nicotinamide adenine dinucleotide -> 4-Amino-2-methyl-5-phosphomethylpyrimidine + 2 Formate + 3 H+ + Nicotinamide adenine dinucleotide - reduced  (cytosol)
   Genes: WP_007858949.1

2. Phosphomethylpyrimidine kinase (PMPK), EC 2.7.4.7
   4-Amino-2-methyl-5-phosphomethylpyrimidine + ATP -> 2-Methyl-4-amino-5-hydroxymethylpyrimidine diphosphate + ADP  (cytosol)
   Genes: ABID13_RS25950 or thiD

3. 2-Methyl-4-amino-5-hydroxymethylpyrimidine diphosphatase (2MAHMP)
   2-Methyl-4-amino-5-hydroxymethylpyrimidine diphosphate + H2O -> 4-Amino-2-methyl-5-phosphomethylpyrimidine + H+ + Phosphate  (cytosol)
   Genes: ABID13_RS09740

4. Thiamine-phosphate diphosphorylase (TMPPP), EC 2.5.1.3
   2-Methyl-4-amino-5-hydroxymethylpyrimidine diphosphate + 4-Methyl-5-(2-phosphoethyl)-thiazole + H+ -> Diphosphate + Thiamin monophosphate  (cytosol)
   Genes: WP_007861106.1 or thiE or thiD

5. Thiamine-phosphate kinase (TMPK), EC 2.7.4.16
   ATP + Thiamin monophosphate -> ADP + Thiamine diphosphate  (cytosol)

6. L-aspartate oxidase (ASPO3)
   L-Aspartate + Ubiquinone-8 -> H+ + Iminoaspartate + Ubiquinol-8  (cytosol)
   Genes: WP_007865776.1 or WP_007870350.1

7. Quinolinate synthase (QULNS), EC 2.5.1.72
   Dihydroxyacetone phosphate + Iminoaspartate -> 2 H2O + Phosphate + Quinolinate  (cytosol)

8. Nicotinate-nucleotide diphosphorylase (carboxylating) (NNDPR), EC 2.4.2.19
   2 H+ + 5-Phospho-alpha-D-ribose 1-diphosphate + Quinolinate -> CO2 + Nicotinate D-ribonucleotide + Diphosphate  (cytosol)

9. L-aspartate oxidase (ASPO4)
   L-Aspartate + Menaquinone 8 -> H+ + Iminoaspartate + Menaquinol 8  (cytosol)
   Genes: WP_007865776.1 or WP_007870350.1

10. L-aspartate oxidase (ASPO5), EC 1.5.99
   L-Aspartate + Fumarate -> H+ + Iminoaspartate + Succinate  (cytosol)
   Genes: WP_007865776.1 or WP_007870350.1

11. L-aspartate oxidase (ASPO6), EC 1.4.3.16
   L-Aspartate + O2 -> H+ + Hydrogen peroxide + Iminoaspartate  (cytosol)
   Genes: WP_007865776.1 or WP_007870350.1

12. Biotin synthase (BTS3r), EC 2.8.1.6
   Dethiobiotin + 2 Sulfur <-> Biotin + Hydrogen sulfide  (cytosol)
   Genes: WP_007865417.1

13. Cyclic pyranopterin monophosphate synthase (CPMPS), EC 4.1.99.18
   GTP + H2O -> Cyclic pyranopterin monophosphate + Diphosphate  (cytosol)
   Genes: (WP_007861444.1 and moaC) or (WP_007868528.1 and moaC)

14. Molybdopterin synthase (MPTS)
   Cyclic pyranopterin monophosphate + Cu2+ + 2 MoaD Protein with thiocarboxylate -> 5 H+ + 2 MoaD Protein with carboxylate + Molybdopterin  (cytosol)

15. Molybdopterin synthase sulfurylase (MPTSS)
   ATP + H+ + MoaD Protein with carboxylate -> MoaD Protein with bound AMP + Diphosphate  (cytosol)

16. MoaD sulfuration (nadh, assumed) (MOADSUx)
   IscS with bound sulfur + MoaD Protein with bound AMP + Nicotinamide adenine dinucleotide - reduced -> AMP + IscS sulfur acceptor protein + MoaD Protein with thiocarboxylate + Nicotinamide adenine dinucleotide  (cytosol)

17. ISC Cysteine desulfuration (ICYSDS)
   L-Cysteine + IscS sulfur acceptor protein -> L-Alanine + IscS with bound sulfur  (cytosol)
   Genes: WP_007867599.1 or nifS

18. Alanine transaminase (ALATA_L2)
   L-Alanine + Pyridoxal 5'-phosphate -> Pyridoxamine 5'-phosphate + Pyruvate  (cytosol)
   Genes: WP_007863354.1

19. Pyridoxamine 5'-phosphate oxidase (PYAM5PO), EC 1.4.3.5
   H2O + O2 + Pyridoxamine 5'-phosphate -> Hydrogen peroxide + Ammonium + Pyridoxal 5'-phosphate  (cytosol)
   Genes: WP_007864104.1

20. D-alanine transaminase (ALATA_D2)
   D-Alanine + Pyridoxal 5'-phosphate -> Pyridoxamine 5'-phosphate + Pyruvate  (cytosol)
   Genes: WP_007863354.1

21. 1-deoxy-D-xylulose 5-phosphate synthase (DXPS), EC 2.2.1.7
   Glyceraldehyde 3-phosphate + H+ + Pyruvate -> CO2 + 1-deoxy-D-xylulose 5-phosphate  (cytosol)
   Genes: WP_007860443.1

22. 1-deoxy-D-xylulose reductoisomerase (DXPRIi), EC 1.1.1.267
   1-deoxy-D-xylulose 5-phosphate + H+ + Nicotinamide adenine dinucleotide phosphate - reduced -> 2-C-methyl-D-erythritol 4-phosphate + Nicotinamide adenine dinucleotide phosphate  (cytosol)
   Genes: WP_040415272.1

23. 2-C-methyl-D-erythritol 4-phosphate cytidylyltransferase (MEPCT), EC 2.7.7.60
   2-C-methyl-D-erythritol 4-phosphate + CTP + H+ -> 4-(cytidine 5'-diphospho)-2-C-methyl-D-erythritol + Diphosphate  (cytosol)
   Genes: WP_007869165.1

24. 4-(cytidine 5'-diphospho)-2-C-methyl-D-erythritol kinase (CDPMEK), EC 2.7.1.148
   4-(cytidine 5'-diphospho)-2-C-methyl-D-erythritol + ATP -> 2-phospho-4-(cytidine 5'-diphospho)-2-C-methyl-D-erythritol + ADP + H+  (cytosol)
   Genes: ispE

25. 2-C-methyl-D-erythritol 2,4-cyclodiphosphate synthase (MECDPS), EC 4.6.1.12
   2-phospho-4-(cytidine 5'-diphospho)-2-C-methyl-D-erythritol -> 2-C-methyl-D-erythritol 2,4-cyclodiphosphate + CMP  (cytosol)
   Genes: WP_007867043.1

26. 2C-methyl-D-erythritol 2,4 cyclodiphosphate dehydratase (MECDPDH2)
   2-C-methyl-D-erythritol 2,4-cyclodiphosphate + Nicotinamide adenine dinucleotide - reduced -> 1-hydroxy-2-methyl-2-(E)-butenyl 4-diphosphate + H2O + Nicotinamide adenine dinucleotide  (cytosol)
   Genes: WP_007857980.1

27. 1-hydroxy-2-methyl-2-(E)-butenyl 4-diphosphate reductase (dmpp) (DMPPS), EC 1.17.1.2
   H+ + 1-hydroxy-2-methyl-2-(E)-butenyl 4-diphosphate + Nicotinamide adenine dinucleotide - reduced -> Dimethylallyl diphosphate + H2O + Nicotinamide adenine dinucleotide  (cytosol)
   Genes: WP_007863962.1

28. Dimethylallyltranstransferase (DMATT), EC 2.5.1.1
   Dimethylallyl diphosphate + Isopentenyl diphosphate -> Geranyl diphosphate + Diphosphate  (cytosol)
   Genes: ABID13_RS03455

29. Geranyltranstransferase (GRTT), EC 2.5.1.10
   Geranyl diphosphate + Isopentenyl diphosphate -> Farnesyl diphosphate + Diphosphate  (cytosol)
   Genes: ABID13_RS03455

30. Octaprenyl pyrophosphate synthase (OCTDPS), EC 2.5.1.90
   Farnesyl diphosphate + 5 Isopentenyl diphosphate -> All-trans-Octaprenyl diphosphate + 5 Diphosphate  (cytosol)

31. 1,4-dihydroxy-2-naphthoate octaprenyltransferase (DHNAOT4), EC 2.5.1.74
   1,4-Dihydroxy-2-naphthoate + H+ + All-trans-Octaprenyl diphosphate -> 2-Demethylmenaquinol 8 + CO2 + Diphosphate  (cytosol)

32. S-adenosylmethione:2-demthylmenaquinole methyltransferase (menaquinone 8) (AMMQLT8), EC 2.1.1.163
   2-Demethylmenaquinol 8 + S-Adenosyl-L-methionine -> S-Adenosyl-L-homocysteine + H+ + Menaquinol 8  (cytosol)
   Genes: WP_007863199.1 or WP_007870831.1

33. Undecaprenyl diphosphate synthase (UDCPDPS), EC 2.5.1, 2.5.1.31, 2.5.1.
   Farnesyl diphosphate + 8 Isopentenyl diphosphate -> 8 Diphosphate + Undecaprenyl diphosphate  (cytosol)
   Genes: WP_007857988.1 or ABID13_RS11480

34. Isopentenyl-diphosphate D-isomerase (IPDDI), EC 5.3.3.2
   Isopentenyl diphosphate <-> Dimethylallyl diphosphate  (cytosol)
   Genes: WP_007866919.1

35. 1-hydroxy-2-methyl-2-(E)-butenyl 4-diphosphate reductase (ipdp) (IPDPS), EC 1.17.1.2
   H+ + 1-hydroxy-2-methyl-2-(E)-butenyl 4-diphosphate + Nicotinamide adenine dinucleotide - reduced -> H2O + Isopentenyl diphosphate + Nicotinamide adenine dinucleotide  (cytosol)
   Genes: WP_007863962.1

36. Pyridoxine 5'-phosphate synthase (PDX5PS)
   1-deoxy-D-xylulose 5-phosphate + Nicotinamide adenine dinucleotide + O-Phospho-4-hydroxy-L-threonine -> CO2 + H+ + 2 H2O + Nicotinamide adenine dinucleotide - reduced + Pyridoxine 5'-phosphate + Phosphate  (cytosol)
   Genes: WP_007871421.1

37. Pyridoxine 5'-phosphate oxidase (PDX5POi), EC 1.4.3.5
   O2 + Pyridoxine 5'-phosphate -> Hydrogen peroxide + Pyridoxal 5'-phosphate  (cytosol)
   Genes: WP_007864104.1

38. Pyridoxine 5-phosphate phosphatase (PDXPP), EC 3.1.3.74
   H2O + Pyridoxine 5'-phosphate -> Phosphate + Pyridoxine  (cytosol)
   Genes: ABID13_RS12990 or ABID13_RS17935

39. Thiazole phosphate synthesis (THZPSN)
   ATP + L-Cysteine + 1-deoxy-D-xylulose 5-phosphate + L-Tyrosine -> 4-Methyl-5-(2-phosphoethyl)-thiazole + L-Alanine + AMP + CO2 + H+ + H2O + Diphosphate + 4-Hydroxy-benzyl alcohol  (cytosol)
   Genes: thiS or WP_040415813.1 or (thiI and WP_007870100.1)

40. Molybdopterin adenylyltransferase (MPTAT), EC 2.7.7.75
   ATP + H+ + Molybdopterin -> Adenylated molybdopterin + Diphosphate  (cytosol)
   Genes: WP_040417346.1

41. Bis-molybdenum cofactor synthase (BMOCOS)
   Molybdenum cofactor + Adenylated molybdopterin -> AMP + Bis-molybdenum cofactor + Cu2+  (cytosol)
   Genes: WP_007870474.1

42. Bis-molybdopterin guanine dinucleotide synthase (single GDP) (BMOGDS1)
   Bis-molybdenum cofactor + GTP + H+ -> Bis-molybdopterin mono-guanine dinucleotide + Diphosphate  (cytosol)
   Genes: WP_007863831.1

43. Bis-molybdopterin guanine dinucleotide synthase (BMOGDS2)
   Bis-molybdopterin mono-guanine dinucleotide + GTP + H+ -> Bis-molybdopterin guanine dinucleotide + Diphosphate  (cytosol)
   Genes: WP_007863831.1

44. Molybdenum cofactor synthase (MOCOS)
   2 H+ + Molybdate + Adenylated molybdopterin -> AMP + Cu2+ + H2O + Molybdenum cofactor  (cytosol)
   Genes: WP_007870474.1

45. 3,4-Dihydroxy-2-butanone-4-phosphate synthase (DB4PS), EC 4.1.99.12
   D-Ribulose 5-phosphate -> 3,4-dihydroxy-2-butanone 4-phosphate + Formate + H+  (cytosol)
   Genes: WP_007867214.1

46. Riboflavin synthase (RBFSa), EC 2.5.1.78
   4-(1-D-Ribitylamino)-5-aminouracil + 3,4-dihydroxy-2-butanone 4-phosphate -> 6,7-Dimethyl-8-(1-D-ribityl)lumazine + 2 H2O + Phosphate  (cytosol)
   Genes: ribH or (WP_007867211.1 and ribH)

47. Riboflavin synthase (RBFSb), EC 2.5.1.9
   2 6,7-Dimethyl-8-(1-D-ribityl)lumazine -> 4-(1-D-Ribitylamino)-5-aminouracil + Riboflavin  (cytosol)
   Genes: ribH or (WP_007867211.1 and ribH)

48. Flavin reductase (NAD) (FLVRx), EC 1.5.1.41
   H+ + Nicotinamide adenine dinucleotide - reduced + Riboflavin -> Nicotinamide adenine dinucleotide + Reduced riboflavin  (cytosol)
   Genes: ABID13_RS01805

49. Riboflavin kinase (RBFK), EC 2.7.1.26
   ATP + Riboflavin -> ADP + FMN + H+  (cytosol)
   Genes: ABID13_RS07355 or ABID13_RS23285

50. FMN adenylyltransferase (FMNAT), EC 2.7.7.2
   ATP + FMN + H+ -> Flavin adenine dinucleotide oxidized + Diphosphate  (cytosol)
   Genes: ABID13_RS23285

51. FMN reductase (FMNRx), EC 1.5.1.42
   FMN + H+ + Nicotinamide adenine dinucleotide - reduced -> Reduced FMN + Nicotinamide adenine dinucleotide  (cytosol)
   Genes: WP_007860160.1

52. Dihydrofolate synthase (DHFS), EC 6.3.2.17
   ATP + Dihydropteroate + L-Glutamate -> ADP + 7,8-Dihydrofolate + H+ + Phosphate  (cytosol)
   Genes: ABID13_RS00135

53. Dihydrofolate reductase (DHFR), EC 1.5.1.3
   7,8-Dihydrofolate + H+ + Nicotinamide adenine dinucleotide phosphate - reduced <-> Nicotinamide adenine dinucleotide phosphate + 5,6,7,8-Tetrahydrofolate  (cytosol)
   Genes: ABID13_RS17425 or ABID13_RS17430

54. Erythrose 4-phosphate dehydrogenase (E4PD), EC 1.2.1.72
   D-Erythrose 4-phosphate + H2O + Nicotinamide adenine dinucleotide <-> 4-Phospho-D-erythronate + 2 H+ + Nicotinamide adenine dinucleotide - reduced  (cytosol)

55. Erythronate 4-phosphate (4per) dehydrogenase (PERD), EC 1.1.1.290
   4-Phospho-D-erythronate + Nicotinamide adenine dinucleotide <-> H+ + Nicotinamide adenine dinucleotide - reduced + 2-Oxo-3-hydroxy-4-phosphobutanoate  (cytosol)
   Genes: WP_007867248.1

56. O-Phospho-4-hydroxy-L-threonine:2-oxoglutarate aminotransferase (OHPBAT), EC 2.6.1.52
   L-Glutamate + 2-Oxo-3-hydroxy-4-phosphobutanoate <-> 2-Oxoglutarate + O-Phospho-4-hydroxy-L-threonine  (cytosol)
   Genes: WP_007861360.1

57. 4-Hydroxy-L-threonine synthase (4HTHRS), EC 4.2.3.1
   H2O + O-Phospho-4-hydroxy-L-threonine -> 4-Hydroxy-L-threonine + Phosphate  (cytosol)
   Genes: WP_007866012.1

58. 4-Hydroxy-L-threonine kinase (4HTHRK), EC 2.7.1
   4-Hydroxy-L-threonine + ATP -> ADP + H+ + O-Phospho-4-hydroxy-L-threonine  (cytosol)

59. GDP diphosphokinase (GDPDPK), EC 2.7.6.5
   ATP + GDP -> AMP + H+ + Guanosine 3',5'-bis(diphosphate)  (cytosol)
   Genes: ABID13_RS21115

60. Guanosine-3',5'-bis(diphosphate) 3'-diphosphatase (PPGPPDP), EC 3.1.7.2
   H2O + Guanosine 3',5'-bis(diphosphate) -> GDP + Diphosphate  (cytosol)
   Genes: ABID13_RS08695

61. Glutathione oxidoreductase (GTHOr), EC 1.8.1.7
   Oxidized glutathione + H+ + Nicotinamide adenine dinucleotide phosphate - reduced <-> 2 Reduced glutathione + Nicotinamide adenine dinucleotide phosphate  (cytosol)
   Genes: WP_007858251.1

62. GTP cyclohydrolase I (GTPCI), EC 3.5.4.16
   GTP + H2O -> 2-Amino-4-hydroxy-6-(erythro-1,2,3-trihydroxypropyl)dihydropteridine triphosphate + Formate + H+  (cytosol)

63. Dihydroneopterin triphosphate pyrophosphatase (DNTPPA), EC 3.6.1.67
   2-Amino-4-hydroxy-6-(erythro-1,2,3-trihydroxypropyl)dihydropteridine triphosphate + H2O -> Dihydroneopterin monophosphate + H+ + Diphosphate  (cytosol)
   Genes: WP_007860897.1

64. Dihydroneopterin monophosphate dephosphorylase (DNMPPA), EC 3.6.1.-
   Dihydroneopterin monophosphate + H2O -> Dihydroneopterin + Phosphate  (cytosol)
   Genes: WP_007860897.1

65. GTP cyclohydrolase II (25drapp) (GTPCII2), EC 3.5.4.25
   GTP + 3 H2O -> 2,5-Diamino-6-(ribosylamino)-4-(3H)-pyrimidinone 5'-phosphate + Formate + 2 H+ + Diphosphate  (cytosol)
   Genes: WP_007867214.1

66. Diaminohydroxyphosphoribosylaminopryrimidine deaminase (25drapp) (DHPPDA2), EC 3.5.4.26
   2,5-Diamino-6-(ribosylamino)-4-(3H)-pyrimidinone 5'-phosphate + H+ + H2O -> 5-Amino-6-(5'-phosphoribosylamino)uracil + Ammonium  (cytosol)
   Genes: ribD

67. 5-amino-6-(5-phosphoribosylamino)uracil reductase (APRAUR), EC 1.1.1.193
   5-Amino-6-(5'-phosphoribosylamino)uracil + H+ + Nicotinamide adenine dinucleotide phosphate - reduced -> 5-Amino-6-(5'-phosphoribitylamino)uracil + Nicotinamide adenine dinucleotide phosphate  (cytosol)
   Genes: ribD

68. Pyrimidine phosphatase (PMDPHT), EC 3.1.3.-
   5-Amino-6-(5'-phosphoribitylamino)uracil + H2O -> 4-(1-D-Ribitylamino)-5-aminouracil + Phosphate  (cytosol)

69. GTP diphosphokinase (GTPDPK), EC 2.7.6.5
   ATP + GTP -> AMP + Guanosine 3'-diphosphate 5'-triphosphate + H+  (cytosol)
   Genes: ABID13_RS08695 or ABID13_RS21115 or ABID13_RS15025

70. Guanosine 3'-diphosphate 5'-triphosphate 3'-diphosphatase (GDPTPDP), EC 3.1.7.2
   Guanosine 3'-diphosphate 5'-triphosphate + H2O -> GTP + Diphosphate  (cytosol)

71. Hydroxymethylpyrimidine kinase (ATP) (HMPK1), EC 2.7.1.49
   4-Amino-5-hydroxymethyl-2-methylpyrimidine + ATP -> 4-Amino-2-methyl-5-phosphomethylpyrimidine + ADP + H+  (cytosol)
   Genes: thiD

72. Isochorismate synthase (ICHORS), EC 5.4.4.2
   Chorismate <-> Isochorismate  (cytosol)

73. 3-methyl-2-oxobutanoate hydroxymethyltransferase (MOHMT), EC 2.1.2.11
   3-Methyl-2-oxobutanoate + H2O + 5,10-Methylenetetrahydrofolate -> 2-Dehydropantoate + 5,6,7,8-Tetrahydrofolate  (cytosol)

74. 2-dehydropantoate 2-reductase (DPR), EC 1.1.1.169
   2-Dehydropantoate + H+ + Nicotinamide adenine dinucleotide phosphate - reduced -> Nicotinamide adenine dinucleotide phosphate + (R)-Pantoate  (cytosol)
   Genes: WP_007866261.1 or ABID13_RS14040 or ilvC

75. Pantothenate synthase (PANTS), EC 6.3.2.1
   Beta-Alanine + ATP + (R)-Pantoate -> AMP + H+ + (R)-Pantothenate + Diphosphate  (cytosol)

76. Pantothenate kinase (PNTK), EC 2.7.1.33
   ATP + (R)-Pantothenate -> D-4'-Phosphopantothenate + ADP + H+  (cytosol)
   Genes: ABID13_RS01185

77. Phosphopantothenate-cysteine ligase (PPNCL2), EC 6.3.2.5
   D-4'-Phosphopantothenate + CTP + L-Cysteine -> N-((R)-4-Phosphopantothenoyl)-L-cysteine + CMP + H+ + Diphosphate  (cytosol)
   Genes: WP_007863686.1

78. Phosphopantothenoylcysteine decarboxylase (PPCDC), EC 4.1.1.36
   N-((R)-4-Phosphopantothenoyl)-L-cysteine + H+ -> CO2 + Pantetheine 4'-phosphate  (cytosol)
   Genes: WP_007863686.1

79. Pantetheine-phosphate adenylyltransferase (PTPATi), EC 2.7.7.3
   ATP + H+ + Pantetheine 4'-phosphate -> Dephospho-CoA + Diphosphate  (cytosol)
   Genes: coaD

80. Dephospho-CoA kinase (DPCOAK), EC 2.7.1.24
   ATP + Dephospho-CoA -> ADP + Coenzyme A + H+  (cytosol)
   Genes: WP_007870775.1

81. NAD diphosphatase (NADDP), EC 3.6.1.9
   H2O + Nicotinamide adenine dinucleotide -> AMP + 2 H+ + NMN  (cytosol)
   Genes: WP_007863495.1 or WP_007869888.1

82. Nicotinamide-nucleotide adenylyltransferase (NMNAT), EC 2.7.7.18
   ATP + H+ + NMN -> Nicotinamide adenine dinucleotide + Diphosphate  (cytosol)
   Genes: WP_007864525.1

83. NAD kinase (NADK), EC 2.7.1.23
   ATP + Nicotinamide adenine dinucleotide -> ADP + H+ + Nicotinamide adenine dinucleotide phosphate  (cytosol)
   Genes: ABID13_RS03470

84. NAD synthase (nh3) (NADS1), EC 6.3.1.5
   ATP + Deamino-NAD+ + Ammonium -> AMP + H+ + Nicotinamide adenine dinucleotide + Diphosphate  (cytosol)
   Genes: WP_007870097.1

85. Nicotinamidase (NNAM), EC 3.5.1.19
   H2O + Nicotinamide -> Nicotinate + Ammonium  (cytosol)
   Genes: ABID13_RS05415 or ABID13_RS04965

86. Ribosylnicotinamide kinase (RNMK), EC 2.7.1.22
   ATP + N Ribosylnicotinamide C11H15N2O5 -> ADP + H+ + NMN  (cytosol)
   Genes: WP_007860502.1

87. O-succinylbenzoate-CoA synthase (SUCBZS), EC 4.2.1.113
   2-Succinyl-6-hydroxy-2,4-cyclohexadiene-1-carboxylate -> H2O + O-Succinylbenzoate  (cytosol)
   Genes: ABID13_RS17690

88. O-succinylbenzoate-CoA ligase (SUCBZL), EC 6.2.1.26
   ATP + Coenzyme A + O-Succinylbenzoate -> AMP + Diphosphate + O-Succinylbenzoyl-CoA  (cytosol)
   Genes: WP_007862304.1

89. Naphthoate synthase (NPHS), EC 4.1.3.36
   O-Succinylbenzoyl-CoA -> Coenzyme A + 1,4-Dihydroxy-2-naphthoate  (cytosol)

90. Glutamate-1-semialdehyde aminotransferase (G1SAT), EC 5.4.3.8
   L-Glutamate 1-semialdehyde <-> 5-Amino-4-oxopentanoate  (cytosol)

91. Porphobilinogen synthase (PPBNGS), EC 4.2.1.24
   2 5-Amino-4-oxopentanoate -> H+ + 2 H2O + Porphobilinogen  (cytosol)

92. Hydroxymethylbilane synthase (HMBS), EC 4.3.1.8
   H2O + 4 Porphobilinogen -> Hydroxymethylbilane + 4 Ammonium  (cytosol)
   Genes: WP_007864957.1

93. Uroporphyrinogen-III synthase (UPP3S), EC 4.2.1.75
   Hydroxymethylbilane -> H2O + Uroporphyrinogen III  (cytosol)
   Genes: WP_007864955.1

94. Uroporphyrinogen methyltransferase (UPP3MT), EC 2.1.1.107
   2 S-Adenosyl-L-methionine + Uroporphyrinogen III -> 2 S-Adenosyl-L-homocysteine + Dihydrosirohydrochlorin + H+  (cytosol)
   Genes: WP_007864955.1 or ABID13_RS06485

95. Sirohydrochlorin dehydrogenase (NAD) (SHCHD2), EC 1.3.1.76
   Dihydrosirohydrochlorin + Nicotinamide adenine dinucleotide -> H+ + Nicotinamide adenine dinucleotide - reduced + Sirohydrochlorin  (cytosol)
   Genes: ABID13_RS06485

96. Sirohydrochlorin ferrochelatase (SHCHF), EC 4.99.1.4
   Fe2+ + Sirohydrochlorin -> 3 H+ + Siroheme  (cytosol)
   Genes: ABID13_RS06485

97. Glutamyl-tRNA reductase (GLUTRR), EC 1.2.1.70
   L-Glutamyl-tRNA(Glu) + H+ + Nicotinamide adenine dinucleotide phosphate - reduced -> L-Glutamate 1-semialdehyde + Nicotinamide adenine dinucleotide phosphate + TRNA (Glu)  (cytosol)

98. Glutamyl-tRNA synthetase (GLUTRS), EC 6.1.1.24
   ATP + L-Glutamate + TRNA (Glu) -> AMP + L-Glutamyl-tRNA(Glu) + Diphosphate  (cytosol)
   Genes: gltX